ATP6V1E1: predicted functional interactions
Reactome functional interaction network. Organism: Homo sapiens.

ATP6V1E1 has a predicted functional interaction (classifier score) with RNASEK (0.89).